Organism: Helianthus annuus
Source: MapMan bin assignment (PLAZA 5.0)

Genes assigned to this bin (1):
- HanXRQChr01g0001221

MapMan bin: External stimuli response > light > red/far red light > PHY-A translocation regulator (FHY1/FHL)
Identifier: 26.1.1.2
Parent bin: External stimuli response > light > red/far red light
